Generation of precursor metabolites and energy

Organism: Arabidopsis halleri
Source: Plant Reactome R-AHA-2961031; GO: generation of precursor metabolites and energy (GO:0006091)

Inferred computationally, by protein orthology, from the curated rice pathway; names of forms and residue numbers follow that pathway's proteins.

Parent pathway: Metabolism and regulation
Sub-pathways:
- Mitochondrial pyruvate metabolism
- TCA cycle (plant)

Members (sub-pathways included) (25): g00326, g00349, g04574, g05622, g06079, g06744, g07253, g07375, g08456, g09321, g09571, g11568, g15051, g16194, g17473, g18111, g19371, g19793, g20562, g21304, g21987, g23810, g25848, g26894, g27733